A KEGG organism pathway
Organism: Clostridium kluyveri DSM 555 (Prokaryotes > Bacteria > Clostridia > Clostridium)
Projected from a reference pathway through KEGG orthologs, so not all of it need apply to this organism.

[Reaction sequence 1 (genes listed for only part of it)]
1) Pyruvate => (R)-2-Methylmalate. Reaction R07399. No gene is listed for this step.
2) (R)-2-Methylmalate <=> 2-Methylmaleate. (R)-2-Methylmalate <=> 2-Methylmaleate + H2O (R03896, EC 4.2.1.35). Catalysed by 3-isopropylmalate/(R)-2-methylmalate dehydratase large subunit: leuC (CKL_2159); 3-isopropylmalate/(R)-2-methylmalate dehydratase small subunit: leuD (CKL_2158).
3) 2-Methylmaleate <=> D-erythro-3-Methylmalate. 2-Methylmaleate + H2O <=> D-erythro-3-Methylmalate (R03898, EC 4.2.1.35). Catalysed by 3-isopropylmalate/(R)-2-methylmalate dehydratase large subunit: leuC; 3-isopropylmalate/(R)-2-methylmalate dehydratase small subunit: leuD.
4) D-erythro-3-Methylmalate <=> 2-Oxobutanoate. 2-Oxobutanoate + CO2 + NADH + H+ <=> D-erythro-3-Methylmalate + NAD+ (R00994, EC 1.1.1.85). Catalysed by 3-isopropylmalate dehydrogenase: leuB (CKL_2157).

[Further reactions]
Pyruvate => (S)-2-Acetolactate. (S)-2-Acetolactate + CO2 <=> 2 Pyruvate (R00226, EC 2.2.1.6). Catalysed by acetolactate synthase I/II/III large subunit: ilvB1 (CKL_1081), ilvI (CKL_1618), ilvB2 (CKL_2103); acetolactate synthase I/III small subunit: ilvH (CKL_1617).
L-threo-3-Methylaspartate <=> L-Glutamate (R00262, EC 5.4.99.1). Catalysed by methylaspartate mutase epsilon subunit: mutE (CKL_0302).

The pathway described above: C5-Branched dibasic acid metabolism - Clostridium kluyveri DSM 555
KEGG pathway ckl00660
Class: Metabolism > Carbohydrate metabolism
